phosphopantothenate biosynthesis I

Organism: Listeria monocytogenes 10403S
Source: 10403s_RastCyc 1.0.2.1
This pathway was predicted computationally in this organism.

Identifier: PANTO-PWY
Synonyms: vitamin B5 biosynthesis
Pathway class: Pantothenate Biosynthesis
Part of: pantothenate and coenzyme A biosynthesis I
Linked pathways: 3-methyl-2-oxobutanoate -> valine biosynthesis; L-valine -> valine biosynthesis; D-4'-phosphopantothenate -> coenzyme A biosynthesis; β-alanine -> β Alanine Biosynthesis
Evidence: computational

Steps:
1. 5,10-methylenetetrahydrofolate + 3-methyl-2-oxobutanoate + H2O => 2-dehydropantoate + tetrahydrofolate (EC 2.1.2.11; 3-CH3-2-OXOBUTANOATE-OH-CH3-XFER-RXN)
   enzyme: 3-methyl-2-oxobutanoate hydroxymethyltransferase (EC 2.1.2.11), encoded by LMRG_01049
2. H+ + 2-dehydropantoate + NADPH => (R)-pantoate + NADP+ (EC 1.1.1.169; 2-DEHYDROPANTOATE-REDUCT-RXN)
   enzyme: 2-dehydropantoate 2-reductase (EC 1.1.1.169), encoded by LMRG_01195
3. β-alanine + (R)-pantoate + ATP => H+ + (R)-pantothenate + diphosphate + AMP (EC 6.3.2.1; PANTOATE-BETA-ALANINE-LIG-RXN)
   enzyme: Pantoate--beta-alanine ligase (EC 6.3.2.1), encoded by LMRG_01048
4. (R)-pantothenate + ATP <=> H+ + D-4'-phosphopantothenate + ADP (EC 2.7.1.33; PANTOTHENATE-KIN-RXN)
   enzyme: Pantothenate kinase type III, CoaX-like (EC 2.7.1.33), encoded by LMRG_02643
   enzyme: Pantothenate kinase (EC 2.7.1.33), encoded by LMRG_02022

Genes (5): LMRG_01049, LMRG_01195, LMRG_01048, LMRG_02643, LMRG_02022
